Gut microbiome atlas model msp_0355: Folate biosynthesis
Organism: unclassified Bacteroides (metagenomic species pangenome msp_0355)
14 reactions.
The model file names no subsystems; reactions are grouped by the subsystem or pathway that their identifiers have in BiGG, VMH, KEGG or MetaCyc, so a group may be only a fragment of its pathway.

reaction | equation | compartment | EC | gene rule | PMID
rxn00302: GTP 7,8-8,9-dihydrolase | H2O + GTP -> Formamidopyrimidine nucleoside triphosphate | cytosol | 3.5.4.16 | - | -
rxn03419: Formamidopyrimidine nucleoside triphosphate 7,8-8,9-dihydrolase | H2O + Formamidopyrimidine nucleoside triphosphate <-> Formate + H+ + 2,5-Diaminopyrimidine nucleoside triphosphate | cytosol | 3.5.4.16 | - | -
rxn03421: GTP 7,8-8,9-dihydrolase | 2,5-Diaminopyrimidine nucleoside triphosphate <-> 2,5-Diamino-6-(5'-triphosphoryl-3',4'-trihydroxy-2'-oxopentyl)- amino-4-oxopyrimidine | cytosol | 3.5.4.16, 6.-.-.- | - | -
rxn03174: 2-Amino-4-hydroxy-6-(erythro-1,2,3-trihydroxypropyl) | 2,5-Diamino-6-(5'-triphosphoryl-3',4'-trihydroxy-2'-oxopentyl)- amino-4-oxopyrimidine -> H2O + 7,8-Dihydroneopterin 3'-triphosphate | cytosol | 3.5.4.16 | - | -
rxn02986: 2-Amino-4-hydroxy-6-(erythro-1,2,3-trihydroxypropyl) | 7,8-Dihydroneopterin 3'-triphosphate <-> H+ + Triphosphate + 6-Pyruvoyltetrahydropterin | cytosol | 4.2.3.12 | - | -
rxn03167: 2-Amino-4-hydroxy-6-(erythro-1,2,3-trihydroxypropyl) | 3 H2O + 7,8-Dihydroneopterin 3'-triphosphate -> 3 Phosphate + 3 H+ + Dihydroneopterin | cytosol | 3.1.3.1 | - | -
rxn02504: 2-Amino-4-hydroxy-6-(D-erythro-1,2,3-trihydroxypropyl)-7,8- | Dihydroneopterin <-> Glycolaldehyde + 6-hydroxymethyl dihydropterin | cytosol | 4.1.2.25 | - | -
rxn02200: 2-Amino-4-hydroxy-6-hydroxymethyl-7,8-dihydropteridine:4- | ABEE + 6-hydroxymethyl dihydropterin -> H2O + Dihydropteroate | cytosol | 2.5.1.15 | - | -
rxn01603: 7,8-dihydropteroate:L-glutamate ligase (ADP-forming) | ATP + L-Glutamate + Dihydropteroate -> ADP + Phosphate + H+ + Dihydrofolate | cytosol | 6.3.2.12, 6.3.2.17 | - | -
rxn02503: ATP:2-amino-4-hydroxy-6-hydroxymethyl-7,8-dihydropteridine | ATP + 6-hydroxymethyl dihydropterin -> AMP + 2-Amino-4-hydroxy-6-hydroxymethyl-7-8-dihydropteridinediphosphate | cytosol | 2.7.6.3 | - | -
rxn02201: 2-Amino-4-hydroxy-6-hydroxymethyl-7,8-dihydropteridine- | ABEE + 2-Amino-4-hydroxy-6-hydroxymethyl-7-8-dihydropteridinediphosphate -> PPi + Dihydropteroate | cytosol | 2.5.1.15 | - | -
rxn01257: chorismate:L-glutamine aminotransferase | L-Glutamine + Chorismate -> L-Glutamate + ADC | cytosol | 2.6.1.85 | - | -
rxn00689: Tetrahydrofolate:L-glutamate gamma-ligase (ADP-forming) | ATP + L-Glutamate + Tetrahydrofolate -> ADP + Phosphate + H+ + THF-L-glutamate | cytosol | 6.3.2.17 | - | -
rxn03841: 4-amino-4-deoxychorismate pyruvate-lyase | ADC -> Pyruvate + H+ + ABEE | cytosol | 4.1.3.38 | - | -